A KEGG organism pathway
Organism: Pluralibacter gergoviae (Prokaryotes > Bacteria > Enterobacteria > Pluralibacter)
Derived from the reference map by orthology, which does not show that the pathway is active here.

Reactions:
* L-Glutamate => L-Glutamyl 5-phosphate. ATP + L-Glutamate <=> ADP + L-Glutamyl 5-phosphate (R00239, EC 2.7.2.11). Catalysed by glutamate 5-kinase: LG71_23835.
* L-Glutamyl 5-phosphate => L-Glutamate 5-semialdehyde. L-Glutamate 5-semialdehyde + Orthophosphate + NADP+ <=> L-Glutamyl 5-phosphate + NADPH + H+ (R03313, EC 1.2.1.41). Catalysed by glutamate-5-semialdehyde dehydrogenase: LG71_23830.

This pathway is Carbapenem biosynthesis - Pluralibacter gergoviae.
KEGG pathway pge00332
Class: Metabolism > Biosynthesis of other secondary metabolites
